Pathway: Sesquiterpenoid and triterpenoid biosynthesis - Fusarium vanettenii
KEGG pathway nhe00909
Organism: Fusarium vanettenii (Eukaryotes > Fungi > Ascomycetes > Sordariomycetes)
The steps and any description are KEGG's general ones. This genome's genes are matched to them by orthology.
Class: Metabolism > Metabolism of terpenoids and polyketides

Sesquiterpenoids (C15 terpenoids) are a group of terpenoids consisting of three isoprene units. They are derive from farnesyl diphosphate (FPP) and can be cyclized to produce various skeletal structures. Sesquiterpenoid biosynthesis begins with the loss of diphosphate from FPP under the action of sesquiterpene synthesis enzymes, generating an allylic cation that is highly susceptible to intramolecular attacks. Cyclization of the farnesyl cation may take place onto either of the remaining double bonds with the result that 6-, 10-, or 11-membered rings may be formed. Many sesquiterpenoids have been isolated from plants, fungi, marine organisms, and Streptomyces species. This map shows a few examples of acyclic and cyclic sesquiterpenoids.

[Reactions]
- trans,trans-Farnesyl diphosphate => Presqualene diphosphate. 2 trans,trans-Farnesyl diphosphate <=> Diphosphate + Presqualene diphosphate (R00702, EC 2.5.1.21). Catalysed by farnesyl-diphosphate farnesyltransferase: NECHADRAFT_75492.
- Presqualene diphosphate => Squalene. Presqualene diphosphate + NADPH + H+ <=> Diphosphate + Squalene + NADP+ (R02872, EC 2.5.1.21). Catalysed by farnesyl-diphosphate farnesyltransferase: NECHADRAFT_75492.
- Squalene => (S)-2,3-Epoxysqualene. Squalene + Oxygen + [Reduced NADPH---hemoprotein reductase] <=> (S)-2,3-Epoxysqualene + [Oxidized NADPH---hemoprotein reductase] + H2O (R02874, EC 1.14.14.17). Catalysed by squalene monooxygenase: NECHADRAFT_34081.
- trans,trans-Farnesyl diphosphate => Trichodiene. trans,trans-Farnesyl diphosphate <=> Trichodiene + Diphosphate (R02306, EC 4.2.3.6). Catalysed by trichodiene synthase: NECHADRAFT_97884.

[Compounds on the reference map, across all species]
trans,trans-Farnesyl diphosphate; Squalene; (S)-2,3-Epoxysqualene; (2E,6E)-Farnesol; Pentalenene; Trichodiene; Aristolochene; (2Z,6E)-Farnesol; Presqualene diphosphate; 2-trans,6-trans-Farnesal; PR-toxin; Nivalenol; Tetrahymanol; Diplopterol; Diploptene; delta-Cadinene; Gossypol; alpha-Amyrin; beta-Amyrin; Lupeol; Taraxerol; Costunolide; Capsidiol; beta-Caryophyllene; alpha-Farnesene; beta-Farnesene; Germacrene B; Humulene; Longifolene; Nerolidol; beta-Selinene; Solavetivone; Vetispiradiene; Amorpha-4,11-diene; (+)-Germacrene A; (-)-Germacrene D; (1E,4S,5E,7R)-Germacra-1(10),5-dien-11-ol; (+)-epi-Isozizaene; Geosmin; (S)-beta-Bisabolene; gamma-Bisabolene; gamma-Humulene; (+)-Valencene; (5S)-Albaflavenol; Albaflavenone; (5R)-Albaflavenol; 8-epi-Cedrol; Germacra-1(10),4,11(13)-trien-12-ol; Germacrene A acid; 5-Epiaristolochene; Solavetivol; 24-Hydroxy-beta-amyrin; (+)-alpha-Santalene; (+)-alpha-Barbatene; (+)-delta-Selinene; (3R,6E)-Nerolidol; Germacrene C; (E)-gamma-Bisabolene; (E)-alpha-Bisabolene; (S)-beta-Macrocarpene; cis-Muurola-3,5-diene; Patchoulol; Isomultiflorenol; Cucurbitadienol; Protostadienol; Arabidiol; Dammarenediol-II; Thalianol; Germanicol; Dammara-20,24-diene; Camelliol C; Lupan-3beta,20-diol; (+)-beta-Chamigrene; Parkeol; Pentalen-13-al; (+)-beta-Caryophyllene; (+)-Caryolan-1-ol; 7-epi-alpha-Selinene; 5-epi-alpha-Selinene; Avermitilol; Achilleol B; alpha-seco-Amyrin; Marneral; beta-seco-Amyrin; Tirucalla-7,24-dien-3beta-ol; Baruol; (E)-2-epi-beta-Caryophyllene; (+)-epi-alpha-Bisabolol; (+)-Thujopsene

[Related pathways]
- Steroid biosynthesis; Terpenoid backbone biosynthesis
